Protein homeostasis > ubiquitin-proteasome system > 26S proteasome > 19S regulatory particle > non-ATPase components > regulatory component RPN12
Aquilegia oxysepala, MapMan bin assignment (PLAZA 5.0)

Identifier: 19.2.5.2.2.11
Parent bin: Protein homeostasis > ubiquitin-proteasome system > 26S proteasome > 19S regulatory particle > non-ATPase components

Genes assigned to this bin (1):
- Aqoxy2G02732
